# RNA biosynthesis > DNA-dependent RNA polymerase (Pol) complexes > Pol III catalytic components > subunit 1

Organism: Citrus clementina
Source: MapMan bin assignment (PLAZA 5.0)

Genes assigned to this bin (1):
- LOC18033899 (DNA-directed RNA polymerase III subunit 1)

Identifier: 15.1.3.1
Parent bin: RNA biosynthesis > DNA-dependent RNA polymerase (Pol) complexes > Pol III catalytic components
